Organism: Cohnella phaseoli. Proteins placed by automatic annotation (unreviewed entries).

Sub-pathway: spermidine from putrescine
Step 1 of 1: spermidine synthase (EC 2.5.1.16). Genes: speE (DFP98_1641, A0A3D9HQG6), speE (DFP98_1532, A0A3D9HTS3)
  S-adenosyl 3-(methylsulfanyl)propylamine + putrescine = S-methyl-5'-thioadenosine + spermidine + H(+) [RHEA:12721]

Pathway: spermidine biosynthesis (amine and polyamine biosynthesis) in Cohnella phaseoli.
